N-acetylneuraminate metabolism in Streptosporangium album

Class: Amino-sugar metabolism. Proteins placed by automatic annotation (unreviewed entries).

Member: N-acylneuraminate cytidylyltransferase (EC 2.7.7.43). Genes: FHR32_008153 (A0A7W7WDI6)
  an N-acylneuraminate + CTP = a CMP-N-acyl-beta-neuraminate + diphosphate [RHEA:11344]
